MapMan bin: Photosynthesis > photophosphorylation > linear electron flow > ferredoxin-NADP reductase (FNR) activity
Species: Calamus simplicifolius
Database: MapMan bin assignment (PLAZA 5.0)
Identifier: 1.1.5.2
Parent bin: Photosynthesis > photophosphorylation > linear electron flow
Child terms with annotated genes: Photosynthesis > photophosphorylation > linear electron flow > ferredoxin-NADP reductase (FNR) activity > ferredoxin-NADP oxidoreductase (1); Photosynthesis > photophosphorylation > linear electron flow > ferredoxin-NADP reductase (FNR) activity > FNR membrane-tethering (2); Photosynthesis > photophosphorylation > linear electron flow > ferredoxin-NADP reductase (FNR) activity > FNR-regulatory protein (LIR1) (2)

Photosynthesis > photophosphorylation > linear electron flow > ferredoxin-NADP reductase (FNR) activity > ferredoxin-NADP oxidoreductase (1):
CALSI_Maker00023596

Photosynthesis > photophosphorylation > linear electron flow > ferredoxin-NADP reductase (FNR) activity > FNR membrane-tethering (2):
CALSI_Maker00044902, CALSI_Maker00027986

Photosynthesis > photophosphorylation > linear electron flow > ferredoxin-NADP reductase (FNR) activity > FNR-regulatory protein (LIR1) (2):
CALSI_Maker00006249 CALSI_Maker00039939
